Organism: Hymenobacter amundsenii. Proteins placed by automatic annotation (unreviewed entries).

Other members. Genes: CDA63_12885 (A0A246FM25)

Pathway: UMP biosynthesis via salvage pathway (pyrimidine metabolism) in Hymenobacter amundsenii.
